Pentose phosphate pathway - Arcanobacterium pinnipediorum
KEGG pathway apii00030
Organism: Arcanobacterium pinnipediorum (Prokaryotes > Bacteria > Actinomycetota > Arcanobacterium)
Derived from the reference map by orthology, which does not show that the pathway is active here.
Class: Metabolism > Carbohydrate metabolism

[Pentose phosphate pathway (Pentose phosphate cycle) (module M00004, partly present)]
Step 1: beta-D-Glucose 6-phosphate => D-Glucono-1,5-lactone 6-phosphate. Reaction R02736 or R10907. No gene is listed for this step.
Step 2: D-Glucono-1,5-lactone 6-phosphate => 6-Phospho-D-gluconate. Reaction R02035. No gene is listed for this step.
Step 3: 6-Phospho-D-gluconate => D-Ribulose 5-phosphate. Reaction R01528 or R10221. No gene is listed for this step.
Step 4: D-Ribulose 5-phosphate <=> D-Xylulose 5-phosphate (R01529, EC 5.1.3.1). Catalysed by ribulose-phosphate 3-epimerase: rpe (NG665_04300).
Step 5: From the product of step 3: D-Ribulose 5-phosphate <=> D-Ribose 5-phosphate. D-Ribose 5-phosphate <=> D-Ribulose 5-phosphate (R01056, EC 5.3.1.6). Catalysed by ribose 5-phosphate isomerase B: NG665_02200.
Step 6: D-Ribose 5-phosphate + D-Xylulose 5-phosphate <=> Sedoheptulose 7-phosphate + D-Glyceraldehyde 3-phosphate. Sedoheptulose 7-phosphate + D-Glyceraldehyde 3-phosphate <=> D-Ribose 5-phosphate + D-Xylulose 5-phosphate (R01641, EC 2.2.1.1). Catalysed by transketolase: tkt (NG665_04420).
Step 7: Sedoheptulose 7-phosphate + D-Glyceraldehyde 3-phosphate <=> D-Erythrose 4-phosphate + D-Fructose 6-phosphate. Reaction R08575. No gene is listed for this step.
Step 8: D-Erythrose 4-phosphate + D-Xylulose 5-phosphate <=> D-Fructose 6-phosphate + D-Glyceraldehyde 3-phosphate. D-Fructose 6-phosphate + D-Glyceraldehyde 3-phosphate <=> D-Erythrose 4-phosphate + D-Xylulose 5-phosphate (R01067, EC 2.2.1.1). Catalysed by transketolase: tkt.
Step 9: D-Fructose 6-phosphate <=> alpha-D-Glucose 6-phosphate. alpha-D-Glucose 6-phosphate <=> D-Fructose 6-phosphate (R13199, EC 5.3.1.9). Catalysed by glucose-6-phosphate isomerase: pgi (NG665_06265).
Step 10: alpha-D-Glucose 6-phosphate <=> beta-D-Glucose 6-phosphate (R02739, EC 5.3.1.9). Catalysed by glucose-6-phosphate isomerase: pgi.

[Formaldehyde assimilation, ribulose monophosphate pathway (module M00345, partly present)]
Step 1: D-Ribulose 5-phosphate + Formaldehyde <=> D-arabino-Hex-3-ulose 6-phosphate. Reaction R05338. No gene is listed for this step.
Step 2: D-arabino-Hex-3-ulose 6-phosphate <=> D-Fructose 6-phosphate. Reaction R05339. No gene is listed for this step.
Step 3: D-Fructose 6-phosphate => D-Fructose 1,6-bisphosphate. ATP + D-Fructose 6-phosphate <=> ADP + D-Fructose 1,6-bisphosphate (R00756, EC 2.7.1.11). Catalysed by 6-phosphofructokinase 1: NG665_06275.
Step 4: D-Fructose 1,6-bisphosphate <=> D-Glyceraldehyde 3-phosphate. D-Fructose 1,6-bisphosphate <=> Glycerone phosphate + D-Glyceraldehyde 3-phosphate (R01068, EC 4.1.2.13). Catalysed by fructose-bisphosphate aldolase, class II: fbaA (NG665_00810).

[Further reactions]
D-Ribose 5-phosphate <=> 5-Phospho-alpha-D-ribose 1-diphosphate. ATP + D-Ribose 5-phosphate <=> AMP + 5-Phospho-alpha-D-ribose 1-diphosphate (R01049, EC 2.7.6.1). Catalysed by ribose-phosphate pyrophosphokinase: NG665_07470.
D-Fructose 6-phosphate <=> D-Fructose 1,6-bisphosphate. Diphosphate + D-Fructose 6-phosphate <=> Orthophosphate + D-Fructose 1,6-bisphosphate (R00764, EC 2.7.1.90). Catalysed by diphosphate-dependent phosphofructokinase: NG665_03800.
alpha-D-Glucose 6-phosphate <=> beta-D-Fructose 6-phosphate (R02740, EC 5.3.1.9). Catalysed by glucose-6-phosphate isomerase: pgi.
alpha-D-Ribose 1-phosphate <=> D-Ribose 5-phosphate (R01057, EC 5.4.2.2). Catalysed by phosphoglucomutase: pgm (NG665_00530).
2-Deoxy-D-ribose 5-phosphate <=> D-Glyceraldehyde 3-phosphate. 2-Deoxy-D-ribose 5-phosphate <=> D-Glyceraldehyde 3-phosphate + Acetaldehyde (R01066, EC 4.1.2.4). Catalysed by deoxyribose-phosphate aldolase: deoC (NG665_06165).

[Modules complete in this genome]
PRPP biosynthesis, ribose-5P => PRPP (M00005)
